L-proline biosynthesis in Mucilaginibacter mallensis

Class: Amino-acid biosynthesis. Proteins placed by automatic annotation (unreviewed entries).

Sub-pathway: L-glutamate 5-semialdehyde from L-glutamate
Step 1 of 2: glutamate 5-kinase (EC 2.7.2.11). Genes: proB (SAMN05216490_1956, A0A1H1VL80)
  L-glutamate + ATP = L-glutamyl 5-phosphate + ADP [RHEA:14877]
Step 2 of 2: glutamate-5-semialdehyde dehydrogenase (EC 1.2.1.41). Genes: proA (SAMN05216490_1955, A0A1H1VNK5)
  L-glutamate 5-semialdehyde + phosphate + NADP(+) = L-glutamyl 5-phosphate + NADPH + H(+) [RHEA:19541]

Sub-pathway: L-proline from L-glutamate 5-semialdehyde
Step 1 of 1: pyrroline-5-carboxylate reductase (EC 1.5.1.2). Genes: proC (SAMN05216490_2910, A0A1H1YZJ3)
  L-proline + NADP(+) = (S)-1-pyrroline-5-carboxylate + NADPH + 2 H(+) [RHEA:14109]
  L-proline + NAD(+) = (S)-1-pyrroline-5-carboxylate + NADH + 2 H(+) [RHEA:14105]
